Gut microbiome atlas model msp_0869: Aminoacyl-tRNA biosynthesis
Organism: unclassified Acidaminococcaceae (metagenomic species pangenome msp_0869)
16 reactions.
The model file names no subsystems; reactions are grouped by the subsystem or pathway that their identifiers have in BiGG, VMH, KEGG or MetaCyc, so a group may be only a fragment of its pathway.

1. L-Tyrosine:tRNA(Tyr) ligase (AMP-forming) (rxn06280), EC 6.1.1.1
   ATP + H+ + L-Tyrosine + tRNA(Tyr) → PPi + AMP + L-Tyrosyl-tRNA(Tyr)  (cytosol)

2. L-Alanine:tRNA(Ala) ligase (AMP-forming) (rxn06300), EC 6.1.1.7
   ATP + L-Alanine + H+ + tRNA(Ala) → PPi + AMP + L-Alanyl-tRNA  (cytosol)

3. L-Arginine:tRNA(Arg) ligase (AMP-forming) (rxn06432), EC 6.1.1.19
   ATP + L-Arginine + H+ + tRNA(Arg) → PPi + AMP + L-Arginyl-tRNA  (cytosol)

4. L-Cysteine:tRNA(Cys) ligase (AMP-forming) (rxn06435), EC 6.1.1.16
   ATP + H+ + L-Cysteine + tRNA(Cys) → PPi + AMP + L-Cysteinyl-tRNA(Cys)  (cytosol)

5. Glycine:tRNA(Gly) ligase (AMP-forming) (rxn06438), EC 6.1.1.14
   ATP + Glycine + H+ + tRNA(Gly) → PPi + AMP + Glycyl-tRNA(Gly)  (cytosol)

6. L-Histidine:tRNA(His) ligase (AMP-forming) (rxn06439), EC 6.1.1.21
   ATP + H+ + L-Histidine + tRNA(His) → PPi + AMP + L-Histidyl-tRNA(His)  (cytosol)

7. L-Isoleucine:tRNA(Ile) ligase (AMP-forming) (rxn06440), EC 6.1.1.5
   ATP + H+ + L-Isoleucine + tRNA(Ile) → PPi + AMP + L-Isoleucyl-tRNA(Ile)  (cytosol)

8. L-Leucine:tRNA(Leu) ligase (AMP-forming) (rxn06441), EC 6.1.1.4
   ATP + H+ + L-Leucine + tRNA(Leu) → PPi + AMP + L-Leucyl-tRNA  (cytosol)

9. L-Methionine:tRNAMet ligase (AMP-forming) (rxn06443), EC 6.1.1.10
   ATP + L-Methionine + H+ + tRNA(Met) → PPi + AMP + L-Methionyl-tRNA  (cytosol)

10. L-Phenylalanine:tRNA(Ala) ligase (AMP-forming) (rxn06444), EC 6.1.1.20
   ATP + L-Phenylalanine + H+ + tRNA(Phe) → PPi + AMP + L-Phenylalanyl-tRNA(Phe)  (cytosol)

11. L-Proline:tRNA(Pro) ligase (AMP-forming) (rxn06445), EC 6.1.1.15
   ATP + H+ + L-Proline + tRNA(Pro) → PPi + AMP + L-Prolyl-tRNA(Pro)  (cytosol)

12. L-Serine:tRNA(Ser) ligase (AMP-forming) (rxn06446), EC 6.1.1.11
   ATP + L-Serine + tRNA(Ser) → PPi + AMP + L-Seryl-tRNA(Ser)  (cytosol)

13. L-Threonine:tRNA(Thr) ligase (AMP-forming) (rxn06447), EC 6.1.1.3
   ATP + L-Threonine + tRNA(Thr) → PPi + AMP + L-Threonyl-tRNA(Thr)  (cytosol)

14. L-Tryptophan -tRNA(Trp) ligase (AMP-forming) (rxn06448), EC 6.1.1.2
   ATP + L-Tryptophan + H+ + tRNA(Trp) → PPi + AMP + L-Tryptophanyl-tRNA(Trp)  (cytosol)

15. L-Valine:tRNAVal ligase (AMP-forming) (rxn06449), EC 6.1.1.9
   ATP + H+ + L-Valine + tRNA(Val) → PPi + AMP + L-Valyl-tRNA(Val)  (cytosol)

16. L-Aspartate:tRNA(Asp) ligase (AMP-forming) (rxn06936), EC 6.1.1.12, 6.1.1.23
   ATP + L-Aspartate + H+ + tRNA(Asp) → PPi + AMP + L-Aspartyl-tRNA(Asp)  (cytosol)